Phenylalanine, tyrosine and tryptophan biosynthesis - Macaca fascicularis (crab-eating macaque)
KEGG pathway mcf00400
Organism: Macaca fascicularis (crab-eating macaque) (Eukaryotes > Animals > Mammals > Primates)
The steps and any description are KEGG's general ones. This genome's genes are matched to them by orthology.
Class: Metabolism > Amino acid metabolism

## Reactions
Phenylpyruvate <=> L-Phenylalanine. L-Phenylalanine + 2-Oxoglutarate <=> Phenylpyruvate + L-Glutamate (R00694, EC 2.6.1.1, 2.6.1.5). Catalysed by tyrosine aminotransferase: TAT (102144775); aspartate aminotransferase, cytoplasmic: GOT1 (101865666), GOT1L1 (102142672); aspartate aminotransferase, mitochondrial: GOT2 (101867025).
3-(4-Hydroxyphenyl)pyruvate <=> L-Tyrosine. L-Tyrosine + 2-Oxoglutarate <=> 3-(4-Hydroxyphenyl)pyruvate + L-Glutamate (R00734, EC 2.6.1.1, 2.6.1.5). Catalysed by tyrosine aminotransferase: TAT; aspartate aminotransferase, cytoplasmic: GOT1, GOT1L1; aspartate aminotransferase, mitochondrial: GOT2.
L-Phenylalanine => Phenylpyruvate. L-Phenylalanine + H2O + Oxygen <=> Phenylpyruvate + Ammonia + Hydrogen peroxide (R00689, EC 1.4.3.2). Catalysed by L-amino-acid oxidase: IL4I1 (102115096).
L-Phenylalanine => L-Tyrosine. Tetrahydrobiopterin + L-Phenylalanine + Oxygen <=> Dihydrobiopterin + L-Tyrosine + H2O (R01795, EC 1.14.16.1). Catalysed by phenylalanine-4-hydroxylase: PAH (102130988).
L-Tyrosine => 3-(4-Hydroxyphenyl)pyruvate. L-Tyrosine + H2O + Oxygen <=> 3-(4-Hydroxyphenyl)pyruvate + Ammonia + Hydrogen peroxide (R00729, EC 1.4.3.2). Catalysed by L-amino-acid oxidase: IL4I1.
